Organism: Robiginitalea myxolifaciens. Proteins placed by automatic annotation (unreviewed entries).

Sub-pathway: N-formimidoyl-L-glutamate from L-histidine
Step 1 of 3: histidine ammonia-lyase (EC 4.3.1.3). Genes: SAMN04490243_0722 (A0A1I6FUY3)
  L-histidine = trans-urocanate + NH4(+) [RHEA:21232]
Step 2 of 3: urocanate hydratase (EC 4.2.1.49). Genes: SAMN04490243_0724 (A0A1I6FV30)
  4-imidazolone-5-propanoate = trans-urocanate + H2O [RHEA:13101]

Sub-pathway: L-glutamate from N-formimidoyl-L-glutamate (hydrolase route)
Step 1 of 1: formimidoylglutamase (EC 3.5.3.8). Genes: hutG (SAMN04490243_0725, A0A1I6FV03)
  N-formimidoyl-L-glutamate + H2O = formamide + L-glutamate [RHEA:22492]

Pathway: L-histidine degradation into L-glutamate (amino-acid degradation) in Robiginitalea myxolifaciens.
